A KEGG organism pathway
Organism: Herminiimonas arsenicoxydans (Prokaryotes > Bacteria > Betaproteobacteria > Herminiimonas)
Genes are placed on KEGG's reference pathway by orthology. The organism may not use every step.

Reaction sequence 1
1. UDP => dUDP. dUDP + Thioredoxin disulfide + H2O <=> Thioredoxin + UDP (R02018, EC 1.17.4.1). Catalysed by ribonucleoside-diphosphate reductase alpha chain: nrdA (HEAR2770); ribonucleoside-diphosphate reductase beta chain: nrdB (HEAR2769).
2. dUDP <=> dUTP. ATP + dUDP <=> ADP + dUTP (R02331, EC 2.7.4.6). Catalysed by nucleoside-diphosphate kinase: ndk (HEAR1260).
3. dUTP => dUMP. dUTP + H2O <=> dUMP + Diphosphate (R02100, EC 3.6.1.23). Catalysed by dUTP diphosphatase: dut (HEAR0842).
4. dUMP => dTMP. dUMP + 5,10-Methylenetetrahydrofolate <=> Dihydrofolate + dTMP (R02101, EC 2.1.1.45). Catalysed by thymidylate synthase: thyA (HEAR1056).
5. dTMP => dTDP. ATP + dTMP <=> ADP + dTDP (R02094, EC 2.7.4.9). Catalysed by dTMP kinase: tmk (HEAR1396).
6. dTDP <=> dTTP. ATP + dTDP <=> ADP + dTTP (R02093, EC 2.7.4.6). Catalysed by nucleoside-diphosphate kinase: ndk.

Reaction sequence 2
1. UMP <=> UDP. ATP + UMP <=> ADP + UDP (R00158, EC 2.7.4.22). Catalysed by uridylate kinase: pyrH (HEAR1337).
2. UDP <=> UTP. ATP + UDP <=> ADP + UTP (R00156, EC 2.7.4.6). Catalysed by nucleoside-diphosphate kinase: ndk.
3. UTP => CTP. ATP + UTP + Ammonia <=> ADP + Orthophosphate + CTP (R00571, EC 6.3.4.2). Catalysed by CTP synthase: pyrG (HEAR2189). Alternatively: ATP + UTP + L-Glutamine + H2O <=> ADP + Orthophosphate + CTP + L-Glutamate (R00573, EC 6.3.4.2). Catalysed by CTP synthase: pyrG.
4. CTP <=> CDP. ATP + CDP <=> ADP + CTP (R00570, EC 2.7.4.6). Catalysed by nucleoside-diphosphate kinase: ndk.

Reaction sequence 3
1. ADP => dADP. dADP + Thioredoxin disulfide + H2O <=> Thioredoxin + ADP (R02017, EC 1.17.4.1). Catalysed by ribonucleoside-diphosphate reductase alpha chain: nrdA; ribonucleoside-diphosphate reductase beta chain: nrdB.
2. dADP => dATP. ATP + dADP <=> ADP + dATP (R01137, EC 2.7.4.6). Catalysed by nucleoside-diphosphate kinase: ndk.
3. New starting compound: GDP => dGDP. dGDP + Thioredoxin disulfide + H2O <=> GDP + Thioredoxin (R02019, EC 1.17.4.1). Catalysed by ribonucleoside-diphosphate reductase alpha chain: nrdA; ribonucleoside-diphosphate reductase beta chain: nrdB.
4. dGDP => dGTP. ATP + dGDP <=> ADP + dGTP (R01857, EC 2.7.4.6). Catalysed by nucleoside-diphosphate kinase: ndk.
5. New starting compound: CDP => dCDP. dCDP + Thioredoxin disulfide + H2O <=> Thioredoxin + CDP (R02024, EC 1.17.4.1). Catalysed by ribonucleoside-diphosphate reductase alpha chain: nrdA; ribonucleoside-diphosphate reductase beta chain: nrdB.
6. dCDP <=> dCTP. ATP + dCDP <=> ADP + dCTP (R02326, EC 2.7.4.6). Catalysed by nucleoside-diphosphate kinase: ndk.
7. New starting compound: UDP => dUDP. Reaction R02018 (nrdA, nrdB), as in step 1 of reaction sequence 1.
8. dUDP <=> dUTP. Reaction R02331 (ndk), as in step 2 of reaction sequence 1.

Reaction sequence 4
1. L-Glutamine => Carbamoyl phosphate. 2 ATP + L-Glutamine + HCO3- + H2O <=> 2 ADP + Orthophosphate + L-Glutamate + Carbamoyl phosphate (R00575, EC 6.3.5.5). Catalysed by carbamoyl-phosphate synthase large subunit: carB (HEAR1165); carbamoyl-phosphate synthase small subunit: carA (HEAR1164).
2. Carbamoyl phosphate => N-Carbamoyl-L-aspartate. Carbamoyl phosphate + L-Aspartate <=> Orthophosphate + N-Carbamoyl-L-aspartate (R01397, EC 2.1.3.2). Catalysed by aspartate carbamoyltransferase catalytic subunit: pyrB (HEAR2737).
3. N-Carbamoyl-L-aspartate <=> (S)-Dihydroorotate. (S)-Dihydroorotate + H2O <=> N-Carbamoyl-L-aspartate (R01993, EC 3.5.2.3). Catalysed by dihydroorotase: HEAR2736, pyrC (HEAR0229).
4. (S)-Dihydroorotate <=> Orotate. (S)-Dihydroorotate + Quinone <=> Orotate + Hydroquinone (R01868, EC 1.3.5.2). Catalysed by dihydroorotate dehydrogenase: pyrD (HEAR2444).
5. Orotate + 5-Phospho-alpha-D-ribose 1-diphosphate <=> Orotidine 5'-phosphate. Orotidine 5'-phosphate + Diphosphate <=> Orotate + 5-Phospho-alpha-D-ribose 1-diphosphate (R01870, EC 2.4.2.10). Catalysed by orotate phosphoribosyltransferase: pyrE (HEAR0162).
6. Orotidine 5'-phosphate => UMP. Orotidine 5'-phosphate <=> UMP + CO2 (R00965, EC 4.1.1.23). Catalysed by orotidine-5'-phosphate decarboxylase: pyrF (HEAR0639).

Further reactions
- 3-Ureidopropionate => beta-Alanine. 3-Ureidopropionate + H2O <=> beta-Alanine + CO2 + Ammonia (R00905, EC 3.5.1.6). Catalysed by beta-ureidopropionase / N-carbamoyl-L-amino-acid hydrolase: amaB (HEAR3252).
- (R)-3-Ureidoisobutyrate => (R)-3-Amino-2-methylpropanoate. (R)-3-Ureidoisobutyrate + H2O <=> (R)-3-Amino-2-methylpropanoate + CO2 + Ammonia (R04666, EC 3.5.1.6). Catalysed by beta-ureidopropionase / N-carbamoyl-L-amino-acid hydrolase: amaB.
- 3-Oxopropanoate => 3-Hydroxypropanoate. 3-Hydroxypropanoate + NADP+ <=> 3-Oxopropanoate + NADPH + H+ (R09289, EC 1.1.1.-). Catalysed by 3-hydroxypropanoate dehydrogenase: HEAR0798; 3-hydroxy acid dehydrogenase / malonic semialdehyde reductase: HEAR2402.
- Uracil => UMP. UMP + Diphosphate <=> Uracil + 5-Phospho-alpha-D-ribose 1-diphosphate (R00966, EC 2.4.2.9). Catalysed by pyrimidine operon attenuation protein / uracil phosphoribosyltransferase: pyrR (HEAR2738).
- UMP => Uridine. UMP + H2O <=> Uridine + Orthophosphate (R00963, EC 3.1.3.5). Catalysed by 5'-nucleotidase: HEAR1476, HEAR0649; 5'/3'-nucleotidase: surE (HEAR1254).
- UMP => Uracil. UMP + H2O <=> Uracil + D-Ribose 5-phosphate (R12955, EC 3.2.2.10). Catalysed by pyrimidine/purine-5'-nucleotide nucleosidase: HEAR1695.
- Uridine <=> Uracil. Uridine + Orthophosphate <=> Uracil + alpha-D-Ribose 1-phosphate (R01876, EC 2.4.2.2). Catalysed by purine/pyrimidine-nucleoside phosphorylase: HEAR0870.
- dUMP => dUDP. ATP + dUMP <=> ADP + dUDP (R02098, EC 2.7.4.9). Catalysed by dTMP kinase: tmk.
- dUMP => Deoxyuridine. dUMP + H2O <=> Deoxyuridine + Orthophosphate (R02102, EC 3.1.3.5). Catalysed by 5'-nucleotidase: HEAR1476, HEAR0649; 5'/3'-nucleotidase: surE.
- dTMP => Thymidine. dTMP + H2O <=> Thymidine + Orthophosphate (R01569, EC 3.1.3.5). Catalysed by 5'-nucleotidase: HEAR1476, HEAR0649; 5'/3'-nucleotidase: surE.
- dTMP => Thymine. dTMP + H2O <=> Thymine + 2-Deoxy-D-ribose 1-phosphate (R12956, EC 3.2.2.10). Catalysed by pyrimidine/purine-5'-nucleotide nucleosidase: HEAR1695.
- Thymidine <=> Thymine + 2-Deoxy-D-ribose 1-phosphate. Thymidine + Orthophosphate <=> Thymine + 2-Deoxy-D-ribose 1-phosphate (R01570, EC 2.4.2.2). Catalysed by purine/pyrimidine-nucleoside phosphorylase: HEAR0870.
- dTTP => dTMP. dTTP + H2O <=> dTMP + Diphosphate (R11323, EC 3.6.1.-). Catalysed by nucleoside triphosphate pyrophosphatase: HEAR0552.
- UTP => UMP. UTP + H2O <=> UMP + Diphosphate (R00662, EC 3.6.1.-). Catalysed by nucleoside triphosphate pyrophosphatase: HEAR0552.
- UTP => dUTP. UTP + Formate <=> dUTP + CO2 + H2O (R11635, EC 1.1.98.6). Catalysed by ribonucleoside-triphosphate reductase (formate): nrdD (HEAR1672).
- CTP => CMP. CTP + H2O <=> CMP + Diphosphate (R00515, EC 3.6.1.-). Catalysed by nucleoside triphosphate pyrophosphatase: HEAR0552.
- CMP => Cytosine. CMP + H2O <=> Cytosine + D-Ribose 5-phosphate (R00510, EC 3.2.2.10). Catalysed by pyrimidine/purine-5'-nucleotide nucleosidase: HEAR1695.
- Cytosine <=> Cytidine. Cytidine + Orthophosphate <=> Cytosine + alpha-D-Ribose 1-phosphate (R02296, EC 2.4.2.2). Catalysed by purine/pyrimidine-nucleoside phosphorylase: HEAR0870.
- CMP => Cytidine. CMP + H2O <=> Cytidine + Orthophosphate (R00511, EC 3.1.3.5). Catalysed by 5'-nucleotidase: HEAR1476, HEAR0649; 5'/3'-nucleotidase: surE.
- CMP <=> CDP. ATP + CMP <=> ADP + CDP (R00512, EC 2.7.4.25). Catalysed by CMP/dCMP kinase: cmk (HEAR2575).
- dCMP => Deoxycytidine. dCMP + H2O <=> Deoxycytidine + Orthophosphate (R01664, EC 3.1.3.5). Catalysed by 5'-nucleotidase: HEAR1476, HEAR0649; 5'/3'-nucleotidase: surE.
- dCMP <=> dCDP. ATP + dCMP <=> ADP + dCDP (R01665, EC 2.7.4.25). Catalysed by CMP/dCMP kinase: cmk.
- 2'-Deoxy-5-hydroxymethylcytidine-5'-diphosphate => 2'-Deoxy-5-hydroxymethylcytidine-5'-triphosphate. 2'-Deoxy-5-hydroxymethylcytidine-5'-diphosphate + ATP <=> 2'-Deoxy-5-hydroxymethylcytidine-5'-triphosphate + ADP (R00139, EC 2.7.4.6). Catalysed by nucleoside-diphosphate kinase: ndk.
- dCTP => dUTP. dCTP + H2O <=> dUTP + Ammonia (R02325, EC 3.5.4.13). Catalysed by dCTP deaminase: dcd (HEAR1080).
- CTP => dCTP. CTP + Formate <=> dCTP + CO2 + H2O (R11636, EC 1.1.98.6). Catalysed by ribonucleoside-triphosphate reductase (formate): nrdD.
- 3'-UMP => Uridine. 3'-UMP + H2O <=> Uridine + Orthophosphate (R01877, EC 3.1.3.6). Catalysed by 5'/3'-nucleotidase: surE.
- 3'-CMP => Cytidine. 3'-CMP + H2O <=> Cytidine + Orthophosphate (R02370, EC 3.1.3.6). Catalysed by 5'/3'-nucleotidase: surE.

The pathway described above: Pyrimidine metabolism - Herminiimonas arsenicoxydans
KEGG pathway har00240
Class: Metabolism > Nucleotide metabolism

Modules complete in this genome
- Pyrimidine ribonucleotide biosynthesis, UMP => UDP/UTP,CDP/CTP (M00052)
- Deoxyribonucleotide biosynthesis, ADP/GDP/CDP/UDP => dATP/dGTP/dCTP/dUTP (M00053)
- Pyrimidine deoxyribonucleotide biosynthesis, UDP => dTTP (M00938)
